Organism: Vibrio fortis. Proteins placed by automatic annotation (unreviewed entries).

Sub-pathway: 5-aminolevulinate from L-glutamyl-tRNA(Glu)
Step 1 of 2: glutamyl-tRNA reductase (EC 1.2.1.70). Genes: hemA (VFDL14_07860, A0A066UQT6)
  (S)-4-amino-5-oxopentanoate + tRNA(Glu) + NADP(+) = L-glutamyl-tRNA(Glu) + NADPH + H(+) [RHEA:12344]
Step 2 of 2: glutamate-1-semialdehyde 2,1-aminomutase (EC 5.4.3.8). Genes: hemL (VFDL14_16080, A0A066ULY3)
  (S)-4-amino-5-oxopentanoate = 5-aminolevulinate [RHEA:14265]

Sub-pathway: coproporphyrinogen-III from 5-aminolevulinate
Step 1 of 4: porphobilinogen synthase (EC 4.2.1.24). Genes: VFDL14_15065 (A0A066UM76)
  2 5-aminolevulinate = porphobilinogen + 2 H2O + H(+) [RHEA:24064]
Step 2 of 4: hydroxymethylbilane synthase (EC 2.5.1.61). Genes: hemC (VFDL14_08205, A0A066UQS0)
  4 porphobilinogen + H2O = hydroxymethylbilane + 4 NH4(+) [RHEA:13185]
Step 3 of 4: uroporphyrinogen-III synthase (EC 4.2.1.75). Genes: VFDL14_08200 (A0A066UKY8)
  hydroxymethylbilane = uroporphyrinogen III + H2O [RHEA:18965]
Step 4 of 4: uroporphyrinogen decarboxylase (EC 4.1.1.37). Genes: hemE (VFDL14_11755, A0A066UZ20)
  uroporphyrinogen III + 4 H(+) = coproporphyrinogen III + 4 CO2 [RHEA:19865]

Sub-pathway: protoporphyrinogen-IX from coproporphyrinogen-III (AdoMet route)
Step 1 of 1: coproporphyrinogen dehydrogenase (EC 1.3.98.3). Genes: VFDL14_15120 (A0A066UWI1)
  coproporphyrinogen III + 2 S-adenosyl-L-methionine = protoporphyrinogen IX + 2 5'-deoxyadenosine + 2 L-methionine + 2 CO2 [RHEA:15425]

Sub-pathway: protoporphyrinogen-IX from coproporphyrinogen-III (O2 route)
Step 1 of 1: coproporphyrinogen oxidase (EC 1.3.3.3). Genes: hemF (VFDL14_12830, A0A066V2A9)
  coproporphyrinogen III + O2 + 2 H(+) = protoporphyrinogen IX + 2 CO2 + 2 H2O [RHEA:18257]

Sub-pathway: protoporphyrin-IX from protoporphyrinogen-IX
Step 1 of 1: protoporphyrinogen IX dehydrogenase (quinone) (EC 1.3.5.3). Genes: hemG (VFDL14_12460, A0A066UXR1)
  protoporphyrinogen IX + 3 a quinone = protoporphyrin IX + 3 a quinol [RHEA:65032]
  protoporphyrinogen IX + 3 a menaquinone = protoporphyrin IX + 3 a menaquinol [RHEA:27409]
  protoporphyrinogen IX + 3 a ubiquinone = protoporphyrin IX + 3 a ubiquinol [RHEA:63936]

Pathway: protoporphyrin-IX biosynthesis (porphyrin-containing compound metabolism) in Vibrio fortis.
